UNC5D
Organism: Bos taurus

Ligands in cell-cell communication lists:
1. FLRT1: listed by ConnectomeDB2025; inferred from the human pair; PMID 26633812
2. FLRT2: listed by ConnectomeDB2025; inferred from the human pair; PMID 21673655, 26633812
3. FLRT3: listed by ConnectomeDB2025; inferred from the human pair; PMID 21673655, 26633812
4. NTN1: listed by ConnectomeDB2025; inferred from the human pair; PMID 21673655